# Pancreatic secretion - Pongo pygmaeus (Bornean orangutan)
KEGG pathway ppyg04972
Organism: Pongo pygmaeus (Bornean orangutan) (Eukaryotes > Animals > Mammals > Primates)
Derived from the reference map by orthology, which does not show that the pathway is active here.
Class: Organismal Systems > Digestive system

Interactions and regulation (reference wiring, genes placed by orthology)
* Acetylcholine activates CHRM3.
* CHRM3 activates 129044246 [GNAQ].
* 129044246 [GNAQ] activates PLCB3 group (PLCB3, PLCB2, PLCB4, PLCB1).
* PLCB3 group activates Diacylglycerol and D-myo-Inositol 1,4,5-trisphosphate.
* Diacylglycerol activates PRKCA/PRKCB/PRKCG.
* D-myo-Inositol 1,4,5-trisphosphate activates ITPR1/ITPR2/ITPR3.
* CCK is linked to CCKAR (relation type not given).
* CCKAR activates 129044246 [GNAQ].
* CCKAR indirectly activates CD38/BST1.
* CD38/BST1 activates Cyclic ADP-ribose and Nicotinic acid adenine dinucleotide phosphate.
* Cyclic ADP-ribose activates RYR2.
* Nicotinic acid adenine dinucleotide phosphate activates TPCN2.
* Calcium cation acts indirectly on KCNQ1.
* Calcium cation activates CLCA1 group (CLCA1, CLCA2, CLCA4, 129031429 [CLCA3_4]) and KCNMA1.
* Calcium cation activates RYR2.
* SCT is linked to SCTR (relation type not given).
* SCTR activates GNAS/129021438 [GNAS].
* GNAS/129021438 [GNAS] activates ADCY1 group (ADCY1, ADCY2, ADCY3, ADCY4, ADCY5, ADCY6, ADCY7, ADCY8, ADCY9).
* ADCY1 group activates 3',5'-Cyclic AMP.
* 3',5'-Cyclic AMP indirectly activates KCNMA1 and CFTR.

Genes
* PLA2G12B (129006173): (RefSeq) group XIIB secretory phospholipase A2-like protein isoform X1 [K01047; EC 3.1.1.4]
* PLA2G1B (129010071): (RefSeq) phospholipase A2 [K01047; EC 3.1.1.4]
* 129011945: group 10 secretory phospholipase A2-like [K01047; EC 3.1.1.4]
* PLA2G10 (129015708): (RefSeq) group 10 secretory phospholipase A2 [K01047; EC 3.1.1.4]
* PLA2G2A (129016077): (RefSeq) phospholipase A2, membrane associated [K01047; EC 3.1.1.4]
* PLA2G2E (129016373): (RefSeq) group IIE secretory phospholipase A2 [K01047; EC 3.1.1.4]
* PLA2G3 (129023547): (RefSeq) group 3 secretory phospholipase A2 [K01047; EC 3.1.1.4]
* 129027195: group 10 secretory phospholipase A2-like [K01047; EC 3.1.1.4]
* PLA2G12A (129035752): (RefSeq) group XIIA secretory phospholipase A2 [K01047; EC 3.1.1.4]
* PLA2G2F (129044956): (RefSeq) group IIF secretory phospholipase A2 isoform X1 [K01047; EC 3.1.1.4]
* PLA2G2C (129044964): (RefSeq) putative inactive group IIC secretory phospholipase A2 [K01047; EC 3.1.1.4]
* PLA2G2D (129044978): (RefSeq) group IID secretory phospholipase A2 [K01047; EC 3.1.1.4]
* PLA2G5 (129044989): (RefSeq) phospholipase A2 group V [K01047; EC 3.1.1.4]
* 129032947: pancreatic alpha-amylase-like [K01176; EC 3.2.1.1]
* 129038966: alpha-amylase 1B [K01176; EC 3.2.1.1]
* 129040407: pancreatic alpha-amylase [K01176; EC 3.2.1.1]
* CD38 (129035217): (RefSeq) ADP-ribosyl cyclase/cyclic ADP-ribose hydrolase 1 [K01242; EC 3.2.2.6, 2.4.99.20]
* CPB1 (129033542): (RefSeq) carboxypeptidase B [K01291; EC 3.4.17.2]
* CPA2 (129041735): (RefSeq) carboxypeptidase A2 isoform X1 [K01298; EC 3.4.17.15]
* CPB2 (129011584): (RefSeq) carboxypeptidase B2 [K01300; EC 3.4.17.20]
* 129015739: LOW QUALITY PROTEIN: chymotrypsinogen B-like [K01310; EC 3.4.21.1]
* 129015761: chymotrypsinogen B2 isoform X1 [K01310; EC 3.4.21.1]
* 129040060: trypsin-like [K01312; EC 3.4.21.4]
* 129040066: putative trypsin-6 isoform X1 [K01312; EC 3.4.21.4]
* 129040067: serine protease 1-like [K01312; EC 3.4.21.4]
* 129040068: serine protease 1 [K01312; EC 3.4.21.4]
* 129040069: trypsin-2 [K01312; EC 3.4.21.4]
* 129040070: trypsin-2-like isoform X1 [K01312; EC 3.4.21.4]
* 129040071: trypsin-2-like [K01312; EC 3.4.21.4]
* 129044473: trypsin-2-like [K01312; EC 3.4.21.4]
* PRSS3 (129044683): LOW QUALITY PROTEIN: trypsin-3 [K01312; EC 3.4.21.4]
* 129009046: chymotrypsin-like elastase family member 3B [K01345; EC 3.4.21.70]
* 129009423: chymotrypsin-like elastase family member 3B [K01345; EC 3.4.21.70]
* CELA3B (129009572): (RefSeq) chymotrypsin-like elastase family member 3B [K01345; EC 3.4.21.70]
* 129012372: chymotrypsin-like elastase family member 3A [K01345; EC 3.4.21.70]
* 129007077: chymotrypsin-like elastase family member 2B [K01346; EC 3.4.21.71]
* CELA2A (129007084): chymotrypsin-like elastase family member 2A [K01346; EC 3.4.21.71]
* ATP1A2 (129007354): (RefSeq) sodium/potassium-transporting ATPase subunit alpha-2 [K01539; EC 7.2.2.13]
* ATP1A4 (129012984): (RefSeq) sodium/potassium-transporting ATPase subunit alpha-4 [K01539; EC 7.2.2.13]
* ATP1A1 (129017546): (RefSeq) sodium/potassium-transporting ATPase subunit alpha-1 [K01539; EC 7.2.2.13]
* ATP1A3 (129019859): (RefSeq) sodium/potassium-transporting ATPase subunit alpha-3 isoform X1 [K01539; EC 7.2.2.13]
* ATP1B2 (129017829): sodium/potassium-transporting ATPase subunit beta [K01540]
* ATP1B4 (129025047): sodium/potassium-transporting ATPase subunit beta [K01540]
* ATP1B3 (129032631): sodium/potassium-transporting ATPase subunit beta [K01540]
* ATP1B1 (129040805): sodium/potassium-transporting ATPase subunit beta [K01540]
* PRKCA (129018207): (RefSeq) protein kinase C alpha type isoform X1 [K02677; EC 2.7.11.13]
* CHRM3 (129012523): muscarinic acetylcholine receptor M3 [K04131]
* CCKAR (129035644): cholecystokinin receptor type A [K04194]
* RAP1A (129021306): Ras-related protein Rap-1A [K04353]
* 129024652: Ras-related C3 botulinum toxin substrate 1 [K04392]
* RAC1 (129041044): Ras-related C3 botulinum toxin substrate 1 [K04392]
* RHOA (129033357): Ras homolog gene family, member A [K04513]
* SCTR (129031899): secretin receptor [K04588]
* 129021438: guanine nucleotide-binding protein G(s) subunit alpha [K04632]
* GNAS (129021439): guanine nucleotide-binding protein G(s) subunit alpha [K04632]
* 129044246: guanine nucleotide-binding protein G(q) subunit alpha [K04634]
* KCNQ1 (129007613): potassium voltage-gated channel KQT-like subfamily member 1 [K04926]
* KCNMA1 (129006191): potassium large conductance calcium-activated channel subfamily M alpha member 1 [K04936]
* ITPR1 (129033652): (RefSeq) inositol 1,4,5-trisphosphate receptor type 1 isoform X1 [K04958]
* ITPR2 (129009721): inositol 1,4,5-triphosphate receptor type 2 [K04959]
* ITPR3 (129037908): (RefSeq) inositol 1,4,5-trisphosphate receptor type 3 isoform X4 [K04960]
* RYR2 (129012309): ryanodine receptor 2 [K04962]
* TRPC1 (129033164): transient receptor potential cation channel subfamily C member 1 [K04964]
* CLCA1 (129031408): calcium-activated chloride channel regulator 1 [K05027]
* CLCA2 (129031404): calcium-activated chloride channel regulator 2 [K05028]
* CLCA4 (129031411): calcium-activated chloride channel regulator 3/4 [K05030]
* 129031429: calcium-activated chloride channel regulator 3/4 [K05030]
* CFTR (129040730): (RefSeq) cystic fibrosis transmembrane conductance regulator [K05031; EC 5.6.1.6]
* CCK (129033897): cholecystokinin [K05226]
* SCT (129007186): secretin [K05263]
* SLC9A1 (129026890): (RefSeq) sodium/hydrogen exchanger 1 isoform X1 [K05742]
* ATP2B1 (129010473): (RefSeq) plasma membrane calcium-transporting ATPase 1 isoform X1 [K05850; EC 7.2.2.10]
* ATP2B3 (129024832): (RefSeq) plasma membrane calcium-transporting ATPase 3 isoform X1 [K05850; EC 7.2.2.10]
* ATP2B4 (129032413): (RefSeq) plasma membrane calcium-transporting ATPase 4 isoform X1 [K05850; EC 7.2.2.10]
* ATP2B2 (129033201): (RefSeq) plasma membrane calcium-transporting ATPase 2 isoform X1 [K05850; EC 7.2.2.10]
* ATP2A2 (129010099): (RefSeq) sarcoplasmic/endoplasmic reticulum calcium ATPase 2 isoform X1 [K05853; EC 7.2.2.10]
* ATP2A1 (129015819): (RefSeq) sarcoplasmic/endoplasmic reticulum calcium ATPase 1 isoform X1 [K05853; EC 7.2.2.10]
* ATP2A3 (129018097): (RefSeq) sarcoplasmic/endoplasmic reticulum calcium ATPase 3 isoform X1 [K05853; EC 7.2.2.10]
* PLCB3 (129008805): (RefSeq) 1-phosphatidylinositol 4,5-bisphosphate phosphodiesterase beta-3 [K05858; EC 3.1.4.11]
* PLCB2 (129014406): (RefSeq) 1-phosphatidylinositol 4,5-bisphosphate phosphodiesterase beta-2 isoform X1 [K05858; EC 3.1.4.11]
* PLCB4 (129021599): (RefSeq) 1-phosphatidylinositol 4,5-bisphosphate phosphodiesterase beta-4 isoform X5 [K05858; EC 3.1.4.11]
* PLCB1 (129022097): (RefSeq) 1-phosphatidylinositol 4,5-bisphosphate phosphodiesterase beta-1 isoform X2 [K05858; EC 3.1.4.11]
* RAP1B (129009944): Ras-related protein Rap-1B [K07836]
* RAB3D (129020101): Ras-related protein Rab-3D [K07884]
* RAB27B (129018729): Ras-related protein Rab-27B [K07886]
* RAB8A (129020922): Ras-related protein Rab-8A [K07901]
* RAB11A (129014172): Ras-related protein Rab-11A [K07904]
* ADCY1 (129040360): (RefSeq) adenylate cyclase type 1 [K08041; EC 4.6.1.1]
* ADCY2 (129036477): (RefSeq) adenylate cyclase type 2 isoform X1 [K08042; EC 4.6.1.1]
* ADCY3 (129030192): (RefSeq) adenylate cyclase type 3 isoform X1 [K08043; EC 4.6.1.1]
* ADCY4 (129012612): (RefSeq) adenylate cyclase type 4 isoform X1 [K08044; EC 4.6.1.1]
* ADCY5 (129032789): (RefSeq) adenylate cyclase type 5 isoform X1 [K08045; EC 4.6.1.1]
* ADCY6 (129009382): (RefSeq) adenylate cyclase type 6 isoform X2 [K08046; EC 4.6.1.1]
* ADCY7 (129015265): (RefSeq) adenylate cyclase type 7 [K08047; EC 4.6.1.1]
* ADCY8 (129043074): (RefSeq) adenylate cyclase type 8 isoform X1 [K08048; EC 4.6.1.1]
* ADCY9 (129016354): (RefSeq) adenylate cyclase type 9 isoform X2 [K08049; EC 4.6.1.1]
* CPA1 (129041739): (RefSeq) carboxypeptidase A1 [K08779; EC 3.4.17.1]
* CPA3 (129033473): (RefSeq) mast cell carboxypeptidase A isoform X1 [K08780; EC 3.4.17.1]
* CTRL (129015652): (RefSeq) LOW QUALITY PROTEIN: chymotrypsin-like protease CTRL-1 [K09632; EC 3.4.21.-]
* SLC12A2 (129036626): (RefSeq) solute carrier family 12 member 2 isoform X1 [K10951]
* 129043552: bile salt-activated lipase-like [K12298; EC 3.1.1.3, 3.1.1.13]
* 129044441: bile salt-activated lipase isoform X1 [K12298; EC 3.1.1.3, 3.1.1.13]
* SLC4A4 (129035244): (RefSeq) electrogenic sodium bicarbonate cotransporter 1 isoform X1 [K13575]
* SLC4A2 (129040249): (RefSeq) anion exchange protein 2 isoform X1 [K13855]
* 129045085: pancreatic triacylglycerol lipase [K14073; EC 3.1.1.3]
* PNLIPRP1 (129006342): (RefSeq) LOW QUALITY PROTEIN: inactive pancreatic lipase-related protein 1 [K14074; EC 3.1.1.3]
* 129006343: pancreatic lipase-related protein 2 [K14075; EC 3.1.1.3]
* TPCN2 (129007664): two pore calcium channel protein 2 [K14077]
* SLC26A3 (129040174): (RefSeq) chloride anion exchanger [K14078]
* BST1 (129035583): (RefSeq) ADP-ribosyl cyclase/cyclic ADP-ribose hydrolase 2 [K18152; EC 3.2.2.6, 2.4.99.20]
* CA2 (129042669): (RefSeq) carbonic anhydrase 2 [K18245; EC 4.2.1.1]
* PRKCB (129015694): (RefSeq) protein kinase C beta type isoform X1 [K19662; EC 2.7.11.13]
* PRKCG (129019849): (RefSeq) protein kinase C gamma type [K19663; EC 2.7.11.13]
